L-histidine degradation into L-glutamate in Nocardioides albus

Class: Amino-acid degradation. Proteins placed by automatic annotation (unreviewed entries).

Sub-pathway: N-formimidoyl-L-glutamate from L-histidine
Step 1 of 3: histidine ammonia-lyase (EC 4.3.1.3). Genes: FHS12_003086 (A0A7W5A6H8)
  L-histidine = trans-urocanate + NH4(+) [RHEA:21232]
Step 2 of 3: urocanate hydratase (EC 4.2.1.49). Genes: hutU (FHS12_003087, A0A7W5A623)
  4-imidazolone-5-propanoate = trans-urocanate + H2O [RHEA:13101]
Step 3 of 3: imidazolonepropionase (EC 3.5.2.7). Genes: hutI (FHS12_003090, A0A7W5A609)
  4-imidazolone-5-propanoate + H2O = N-formimidoyl-L-glutamate [RHEA:23660]
